Pyruvate metabolism - Candidatus Uabimicrobium helgolandensis
KEGG pathway uhl00620
Organism: Candidatus Uabimicrobium helgolandensis (Prokaryotes > Bacteria > Planctomycetota > Uabimicrobium)
Genes are placed on KEGG's reference pathway by orthology. The organism may not use every step.
Class: Metabolism > Carbohydrate metabolism

Pyruvate oxidation, pyruvate => acetyl-CoA (module M00307, complete in this genome):
1) Pyruvate + Thiamin diphosphate => 2-(alpha-Hydroxyethyl)thiamine diphosphate. Pyruvate + Thiamin diphosphate <=> 2-(alpha-Hydroxyethyl)thiamine diphosphate + CO2 (R00014, EC 1.2.4.1). Catalysed by pyruvate dehydrogenase E1 component subunit alpha: pdhA (UABHE_005040), pdhA (UABHE_006116); pyruvate dehydrogenase E1 component subunit beta: UABHE_005041, UABHE_006117.
2) 2-(alpha-Hydroxyethyl)thiamine diphosphate + Enzyme N6-(lipoyl)lysine <=> [Dihydrolipoyllysine-residue acetyltransferase] S-acetyldihydrolipoyllysine + Thiamin diphosphate (R03270, EC 1.2.4.1). Catalysed by pyruvate dehydrogenase E1 component subunit alpha: pdhA; pyruvate dehydrogenase E1 component subunit beta: UABHE_005041, UABHE_006117.
3) [Dihydrolipoyllysine-residue acetyltransferase] S-acetyldihydrolipoyllysine <=> Acetyl-CoA + Enzyme N6-(dihydrolipoyl)lysine. Acetyl-CoA + Enzyme N6-(dihydrolipoyl)lysine <=> CoA + [Dihydrolipoyllysine-residue acetyltransferase] S-acetyldihydrolipoyllysine (R02569, EC 2.3.1.12). Catalysed by pyruvate dehydrogenase E2 component (dihydrolipoyllysine-residue acetyltransferase): UABHE_005042, UABHE_006118.
- Alternative to steps 1-3: Pyruvate => Acetyl-CoA. Pyruvate + CoA + NAD+ <=> Acetyl-CoA + CO2 + NADH + H+ (R00209, EC 1.2.1.104). Catalysed by pyruvate dehydrogenase E1 component subunit alpha: pdhA; pyruvate dehydrogenase E1 component subunit beta: UABHE_005041, UABHE_006117; dihydrolipoyl dehydrogenase: lpdA (UABHE_005043), lpdA (UABHE_005241), lpdA (UABHE_006473); pyruvate dehydrogenase E2 component (dihydrolipoyllysine-residue acetyltransferase): UABHE_005042, UABHE_006118. Alternatively: 2 Reduced ferredoxin + Acetyl-CoA + CO2 + 2 H+ <=> 2 Oxidized ferredoxin + Pyruvate + CoA (R01196, EC 1.2.7.11). Catalysed by 2-oxoglutarate/2-oxoacid ferredoxin oxidoreductase subunit alpha: UABHE_005022; 2-oxoglutarate/2-oxoacid ferredoxin oxidoreductase subunit beta: UABHE_005023.
4) Enzyme N6-(dihydrolipoyl)lysine <=> Enzyme N6-(lipoyl)lysine. Enzyme N6-(dihydrolipoyl)lysine + NAD+ <=> Enzyme N6-(lipoyl)lysine + NADH + H+ (R07618, EC 1.8.1.4). Catalysed by dihydrolipoyl dehydrogenase: lpdA.

CAM (Crassulacean acid metabolism), dark (module M00168, complete in this genome):
1) Phosphoenolpyruvate + CO2 => Oxaloacetate. Orthophosphate + Oxaloacetate <=> H2O + Phosphoenolpyruvate + CO2 (R00345, EC 4.1.1.31). Catalysed by phosphoenolpyruvate carboxylase: ppc (UABHE_001669).
2) Oxaloacetate <=> (S)-Malate. (S)-Malate + NAD+ <=> Oxaloacetate + NADH + H+ (R00342, EC 1.1.1.37). Catalysed by malate dehydrogenase: UABHE_002945.

Further reactions:
- (S)-Malate <=> Pyruvate + CO2. (S)-Malate + NADP+ <=> Pyruvate + CO2 + NADPH + H+ (R00216, EC 1.1.1.40). Catalysed by malate dehydrogenase (oxaloacetate-decarboxylating)(NADP+): UABHE_004491.
- Pyruvate <=> Phosphoenolpyruvate. ATP + Pyruvate + H2O <=> AMP + Phosphoenolpyruvate + Orthophosphate (R00199, EC 2.7.9.2). Catalysed by pyruvate, water dikinase: UABHE_000494.
- Phosphoenolpyruvate => Pyruvate. ATP + Pyruvate <=> ADP + Phosphoenolpyruvate (R00200, EC 2.7.1.40). Catalysed by pyruvate kinase: pyk (UABHE_000485).
- Acetate <=> Acetyl adenylate. ATP + Acetate <=> Diphosphate + Acetyl adenylate (R00316, EC 6.2.1.1). Catalysed by acetyl-CoA synthetase: acs (UABHE_005071).
- Acetyl adenylate <=> Acetyl-CoA. Acetyl adenylate + CoA <=> AMP + Acetyl-CoA (R00236, EC 6.2.1.1). Catalysed by acetyl-CoA synthetase: acs.
- Acetyl-CoA => Acetoacetyl-CoA. 2 Acetyl-CoA <=> CoA + Acetoacetyl-CoA (R00238, EC 2.3.1.9). Catalysed by acetyl-CoA C-acetyltransferase: UABHE_005574.
- Acetyl-CoA => Malonyl-CoA. ATP + Acetyl-CoA + HCO3- <=> ADP + Orthophosphate + Malonyl-CoA (R00742, EC 6.4.1.2). Catalysed by acetyl-CoA carboxylase, biotin carboxylase subunit: accC (UABHE_004850).
- Acetyl-CoA <=> Acetate. Acetyl-CoA + Propanoate <=> Acetate + Propanoyl-CoA (R00928, EC 2.8.3.1). Catalysed by propionate CoA-transferase: UABHE_002418.
- Oxaloacetate <=> Phosphoenolpyruvate. ATP + Oxaloacetate <=> ADP + Phosphoenolpyruvate + CO2 (R00341, EC 4.1.1.49). Catalysed by phosphoenolpyruvate carboxykinase (ATP): pckA (UABHE_005636).
- Phosphoenolpyruvate => Pyruvate. Nucleoside triphosphate + Pyruvate <=> NDP + Phosphoenolpyruvate (R02320, EC 2.7.1.40). Catalysed by pyruvate kinase: pyk.
- (S)-Malate <=> Fumarate. (S)-Malate <=> Fumarate + H2O (R01082, EC 4.2.1.2). Catalysed by fumarate hydratase, class II: fumC (UABHE_006577).
- Ethanol <=> Acetaldehyde. Ethanol + NADP+ <=> Acetaldehyde + NADPH + H+ (R00746, EC 1.1.1.2). Catalysed by alcohol dehydrogenase (NADP+): UABHE_004138.
- Acetaldehyde <=> Acetyl-CoA. Acetaldehyde + CoA + NAD+ <=> Acetyl-CoA + NADH + H+ (R00228, EC 1.2.1.10). Catalysed by acetaldehyde dehydrogenase (acetylating): UABHE_002666, UABHE_005301.
- Acetaldehyde <=> Acetate. Acetaldehyde + NAD+ + H2O <=> Acetate + NADH + H+ (R00710, EC 1.2.1.3). Catalysed by aldehyde dehydrogenase (NAD+): UABHE_000256, UABHE_004382.
- Ethanol <=> Acetaldehyde. Ethanol + NAD+ <=> Acetaldehyde + NADH + H+ (R00754, EC 1.1.1.1). Catalysed by S-(hydroxymethyl)glutathione dehydrogenase / alcohol dehydrogenase: UABHE_005080.
- (R)-S-Lactoylglutathione => (R)-Lactate. (R)-S-Lactoylglutathione + H2O <=> Glutathione + (R)-Lactate (R01736, EC 3.1.2.6). Catalysed by hydroxyacylglutathione hydrolase: UABHE_001611, UABHE_001869, gloB (UABHE_004600).
- (R)-S-Lactoylglutathione <=> Methylglyoxal. (R)-S-Lactoylglutathione <=> Glutathione + Methylglyoxal (R02530, EC 4.4.1.5). Catalysed by lactoylglutathione lyase: UABHE_003563, UABHE_004588.

Other genes on the map:
- UABHE_002367: fumarylacetoacetate hydrolase family protein [K29029; EC 5.3.2.2]

Modules complete in this genome:
- CAM (Crassulacean acid metabolism), dark (M00168)
- Pyruvate oxidation, pyruvate => acetyl-CoA (M00307)
